RNA polymerase in Athalassotoga saccharophila NAS-01

Genome GCF_009936215.1 (Thermotogota); 8 of 16 orthologous groups present.

- RpoA, DNA-directed RNA polymerase, alpha subunit/40 kD subunit (COG0202): ATHSA_RS00355 (WP_161847215.1, 333 aa)
- RpoB, DNA-directed RNA polymerase, beta subunit/140 kD subunit (COG0085): ATHSA_RS02965 (WP_197739215.1, 1133 aa), ATHSA_RS07845 (WP_161848554.1, 1287 aa)
- RpoC, DNA-directed RNA polymerase, beta' subunit/160 kD subunit (COG0086): ATHSA_RS02970 (WP_232060145.1, 1228 aa), ATHSA_RS07845 (WP_161848554.1, 1287 aa)
- RpoD, DNA-directed RNA polymerase, sigma subunit (sigma70/sigma32) (COG0568): ATHSA_RS07105 (WP_161848416.1, 66 aa)
- RpoE, DNA-directed RNA polymerase specialized sigma subunit, sigma24 family (COG1595): ATHSA_RS00885 (WP_161847313.1, 197 aa)
- RpoN, DNA-directed RNA polymerase specialized sigma subunit, sigma54 homolog (COG1508): ATHSA_RS03660 (WP_161847804.1, 427 aa)
- RpoZ, DNA-directed RNA polymerase, subunit K/omega (COG1758): ATHSA_RS02405 (WP_161847594.1, 79 aa)
- FliA, DNA-directed RNA polymerase specialized sigma subunit (COG1191): ATHSA_RS00725 (WP_161847284.1, 234 aa), ATHSA_RS06690 (WP_161848962.1, 210 aa)
Not found in this genome: RpoE (COG3343), RpoEps (COG5503), RpoF (COG1460), RPB5 (COG2012), RPB7 (COG1095), RPB9 (COG1594), RPB11 (COG1761), RPC10 (COG1996)
